RNA processing > RNA modification > N6-threonylcarbamoylation > KEOPS/EKC threonylcarbamoyl-AMP synthase complex > component BUD32
Oryza sativa ssp. indica, MapMan bin assignment (PLAZA 5.0)

Identifier: 16.5.2.2.2
Parent bin: RNA processing > RNA modification > N6-threonylcarbamoylation > KEOPS/EKC threonylcarbamoyl-AMP synthase complex

Genes assigned to this bin (1):
- OsR498G1018746100.01
